A KEGG organism pathway
Organism: Burkholderia pseudomallei 1710b (Prokaryotes > Bacteria > Betaproteobacteria > Burkholderia)
Projected from a reference pathway through KEGG orthologs, so not all of it need apply to this organism.

Reactions
  trans,trans-Farnesyl diphosphate => Presqualene diphosphate. 2 trans,trans-Farnesyl diphosphate <=> Diphosphate + Presqualene diphosphate (R00702, EC 2.5.1.21). Catalysed by farnesyl-diphosphate farnesyltransferase: sqs (BURPS1710b_A1762).
  Presqualene diphosphate => Squalene. Presqualene diphosphate + NADPH + H+ <=> Diphosphate + Squalene + NADP+ (R02872, EC 2.5.1.21). Catalysed by farnesyl-diphosphate farnesyltransferase: sqs.
  Squalene <=> Diploptene (R07322, EC 5.4.99.17). Catalysed by squalene-hopene/tetraprenyl-beta-curcumene cyclase: shc (BURPS1710b_A1490).
  Squalene => Diplopterol. Squalene + H2O <=> Diplopterol (R07323, EC 4.2.1.129). Catalysed by squalene-hopene/tetraprenyl-beta-curcumene cyclase: shc.

Name of this pathway: Sesquiterpenoid and triterpenoid biosynthesis - Burkholderia pseudomallei 1710b
KEGG pathway bpm00909
Class: Metabolism > Metabolism of terpenoids and polyketides
